Protein translocation > mitochondrion > inner mitochondrion membrane TIM22 insertion system > component Tim10
Erigeron canadensis, MapMan bin assignment (PLAZA 5.0)

Identifier: 23.2.4.4
Parent bin: Protein translocation > mitochondrion > inner mitochondrion membrane TIM22 insertion system

Genes assigned to this bin (2):
- ECA236G0522
- ECA247G0999
